# Inositol phosphate metabolism - Limnobacter profundi
KEGG pathway limn00562
Organism: Limnobacter profundi (Prokaryotes > Bacteria > Betaproteobacteria > Limnobacter)
Projected from a reference pathway through KEGG orthologs, so not all of it need apply to this organism.
Class: Metabolism > Carbohydrate metabolism

Reactions:
  1D-myo-Inositol 3-phosphate => myo-Inositol. 1D-myo-Inositol 3-phosphate + H2O <=> myo-Inositol + Orthophosphate (R01187, EC 3.1.3.25). Catalysed by myo-inositol-1(or 4)-monophosphatase: HKT17_06045.
  Inositol 1-phosphate => myo-Inositol. Inositol 1-phosphate + H2O <=> myo-Inositol + Orthophosphate (R01185, EC 3.1.3.25). Catalysed by myo-inositol-1(or 4)-monophosphatase: HKT17_06045.
  3-Oxopropanoate => Acetyl-CoA. 3-Oxopropanoate + CoA + NAD+ <=> Acetyl-CoA + CO2 + NADH + H+ (R00705, EC 1.2.1.18, 1.2.1.27). Catalysed by malonate-semialdehyde dehydrogenase (acetylating) / methylmalonate-semialdehyde dehydrogenase: HKT17_15225.
  3-Oxopropanoate => Acetyl-CoA. 3-Oxopropanoate + CoA + NADP+ <=> Acetyl-CoA + CO2 + NADPH + H+ (R00706, EC 1.2.1.18). Catalysed by malonate-semialdehyde dehydrogenase (acetylating) / methylmalonate-semialdehyde dehydrogenase: HKT17_15225.
  Glycerone phosphate => D-Glyceraldehyde 3-phosphate. D-Glyceraldehyde 3-phosphate <=> Glycerone phosphate (R01015, EC 5.3.1.1). Catalysed by triosephosphate isomerase (TIM): HKT17_05835.
  myo-Inositol 4-phosphate => myo-Inositol. myo-Inositol 4-phosphate + H2O <=> myo-Inositol + Orthophosphate (R01186, EC 3.1.3.25). Catalysed by myo-inositol-1(or 4)-monophosphatase: HKT17_06045.
